Organism: Vaccinium macrocarpon
Source: MapMan bin assignment (PLAZA 5.0)

Genes assigned to this bin (1):
- vmacro08213

MapMan bin: Cell cycle organisation > cytokinesis > phragmoplast microtubule organization > protein kinase (RUK)
Identifier: 13.4.3.3
Parent bin: Cell cycle organisation > cytokinesis > phragmoplast microtubule organization
